Pathway: Styrene degradation - Chryseobacterium oryzae
KEGG pathway corz00643
Organism: Chryseobacterium oryzae (Prokaryotes > Bacteria > Bacteroidota > Chryseobacterium)
Genes are placed on KEGG's reference pathway by orthology. The organism may not use every step.
Class: Metabolism > Xenobiotics biodegradation and metabolism

[Reactions]
Homogentisate => 4-Maleylacetoacetate. Homogentisate + Oxygen <=> 4-Maleylacetoacetate (R02519, EC 1.13.11.5). Catalysed by homogentisate 1,2-dioxygenase: MTP08_11815.
4-Fumarylacetoacetate => Fumarate + Acetoacetate. Acetoacetate + Fumarate <=> 4-Fumarylacetoacetate + H2O (R01364, EC 3.7.1.2). Catalysed by fumarylacetoacetase: fahA (MTP08_03200).
